Pathway: Glutathione metabolism - Helicobacter suis
KEGG pathway hsh00480
Organism: Helicobacter suis (Prokaryotes > Bacteria > Campylobacterota > Helicobacter)
Genes are placed on KEGG's reference pathway by orthology. The organism may not use every step.
Class: Metabolism > Metabolism of other amino acids

Reactions
* Glutathione => Cys-Gly + L-Glutamate. Glutathione + H2O <=> Cys-Gly + L-Glutamate (R00494, EC 3.4.19.13). Catalysed by gamma-glutamyltranspeptidase / glutathione hydrolase: ggt (NHP194022_16890).
* Cys-Gly => Glycine + L-Cysteine. Cys-Gly + H2O <=> L-Cysteine + Glycine (R00899, EC 3.4.11.1). Catalysed by leucyl aminopeptidase: pepA (NHP194022_15280).
* Glutathione + L-Amino acid => (5-L-Glutamyl)-L-amino acid + Cys-Gly. Glutathione + L-Amino acid <=> Cys-Gly + (5-L-Glutamyl)-L-amino acid (R01262, EC 2.3.2.2). Catalysed by gamma-glutamyltranspeptidase / glutathione hydrolase: ggt.
* R-S-Glutathione => R-S-Cysteinylglycine + L-Glutamate. R-S-Glutathione + H2O <=> R-S-Cysteinylglycine + L-Glutamate (R03916, EC 2.3.2.2). Catalysed by gamma-glutamyltranspeptidase / glutathione hydrolase: ggt.
* R-S-Cysteinylglycine => S-Substituted L-cysteine + Glycine. R-S-Cysteinylglycine + H2O <=> S-Substituted L-cysteine + Glycine (R04951, EC 3.4.11.1). Catalysed by leucyl aminopeptidase: pepA.
* NADP+ => NADPH. Isocitrate + NADP+ <=> 2-Oxoglutarate + CO2 + NADPH + H+ (R00267, EC 1.1.1.42). Catalysed by isocitrate dehydrogenase: icd (NHP194022_04010).
* Putrescine => Spermidine. S-Adenosylmethioninamine + Putrescine <=> 5'-Methylthioadenosine + Spermidine (R01920, EC 2.5.1.16). Catalysed by spermidine synthase: speE (NHP194022_16900).
* Cadaverine => Aminopropylcadaverine. S-Adenosylmethioninamine + Cadaverine <=> 5'-Methylthioadenosine + Aminopropylcadaverine (R08359, EC 2.5.1.16). Catalysed by spermidine synthase: speE.
